Organism: Oryza brachyantha
Source: MapMan bin assignment (PLAZA 5.0)

Iron chelator transporter (20):
- LOC102719107 (probable metal-nicotianamine transporter YSL9)
- LOC102712722 (probable metal-nicotianamine transporter YSL11)
- LOC102702260 (metal-nicotianamine transporter YSL2)
- OB05G17910
- LOC102712441 (probable metal-nicotianamine transporter YSL12)
- OB05G17830
- OB04G17860
- OB04G17820
- OB08G18170
- OB04G26250
- LOC102706352 (probable metal-nicotianamine transporter YSL7)
- OB04G27330
- OB02G33340
- OB01G18960
- OB04G17830
- OB02G32420
- LOC102716406 (probable metal-nicotianamine transporter YSL10)
- LOC102715989 (probable metal-nicotianamine transporter YSL18)
- LOC102704590 (probable metal-nicotianamine transporter YSL8)
- LOC102711431 (probable metal-nicotianamine transporter YSL3)

Oligopeptide transporter (9):
LOC102702001, OB03G41390, OB06G11440, OB08G19010, LOC102712819, LOC102701236, LOC102708827, OB06G11480, LOC102710790

MapMan bin: Solute transport > carrier-mediated transport > OPT family
Identifier: 24.2.10
Parent bin: Solute transport > carrier-mediated transport
Child terms with annotated genes: Solute transport > carrier-mediated transport > OPT family > iron chelator transporter (YSL) (20); Solute transport > carrier-mediated transport > OPT family > oligopeptide transporter (OPT) (9)
